Autophagy - other - Breviolum minutum Mf 1.05b.01 (Symbiodinium minutum Mf 1.05b.01)
KEGG pathway smin04136
Organism: Breviolum minutum Mf 1.05b.01 (Symbiodinium minutum Mf 1.05b.01) (Eukaryotes > Eukaryota > Sar > Alveolata)
Derived from the reference map by orthology, which does not show that the pathway is active here.
Class: Cellular Processes > Transport and catabolism

## Interactions and regulation (reference wiring, genes placed by orthology)
symbB.v1.2.006152.t1 indirectly activates symbB.v1.2.037659.t1/symbB.v1.2.014767.t1/symbB.v1.2.014766.t1.
symbB.v1.2.006152.t1 activates symbB.v1.2.016908.t1.
symbB.v1.2.016908.t1 activates symbB.v1.2.037659.t1/symbB.v1.2.014767.t1/symbB.v1.2.014766.t1.

## Genes
symbB.v1.2.033440.t1 (v1.2.033440.t1): - [K04382; EC 3.1.3.16]
symbB.v1.2.018382.t1 (v1.2.018382.t1): - [K04382; EC 3.1.3.16]
symbB.v1.2.019959.t1 (v1.2.019959.t1): - [K04382; EC 3.1.3.16]
symbB.v1.2.019959.t2 (v1.2.019959.t2): - [K04382; EC 3.1.3.16]
symbB.v1.2.012434.t1 (v1.2.012434.t1): - [K17907]
symbB.v1.2.002891.t1 (v1.2.002891.t1): - [K17908]
symbB.v1.2.006152.t1 (v1.2.006152.t1): - [K08339]
symbB.v1.2.016908.t1 (v1.2.016908.t1): - [K08343]
symbB.v1.2.037659.t1 (v1.2.037659.t1): - [K08341]
symbB.v1.2.014767.t1 (v1.2.014767.t1): - [K08341]
symbB.v1.2.014766.t1 (v1.2.014766.t1): - [K08341]
